5-phospho-alpha-D-ribose 1-diphosphate biosynthesis in Drosophila busckii

Class: Metabolic intermediate biosynthesis. Proteins placed by automatic annotation (unreviewed entries).

Sub-pathway: 5-phospho-alpha-D-ribose 1-diphosphate from D-ribose 5-phosphate (route I)
Step 1 of 1: ribose-phosphate diphosphokinase (EC 2.7.6.1). Genes: Dbus_chr3Lg841 (A0A0M4EYQ0)
  D-ribose 5-phosphate + ATP = 5-phospho-alpha-D-ribose 1-diphosphate + AMP + H(+) [RHEA:15609]
